Organism: Cardamine hirsuta
Source: MapMan bin assignment (PLAZA 5.0)

Genes assigned to this bin (15):
CARHR088480, CARHR192100, CARHR244700, CARHR036220, CARHR294320, CARHR065960, CARHR126760, CARHR070900, CARHR031040, CARHR277710, CARHR121420, CARHR162710, CARHR233660, CARHR243290, CARHR106990

MapMan bin: Cell wall organisation > pectin > rhamnogalacturonan I > modification and degradation > beta-galactosidase (BGAL)
Identifier: 21.3.2.2.3
Parent bin: Cell wall organisation > pectin > rhamnogalacturonan I > modification and degradation
